Organism: Clohesyomyces aquaticus. Proteins placed by automatic annotation (unreviewed entries).

Sub-pathway: glutathione from L-cysteine and L-glutamate
Step 1 of 2: glutamate--cysteine ligase (EC 6.3.2.2). Genes: BCR34DRAFT_599227 (A0A1Y1ZWA8)
  L-cysteine + L-glutamate + ATP = gamma-L-glutamyl-L-cysteine + ADP + phosphate + H(+) [RHEA:13285]
Step 2 of 2: glutathione synthase (EC 6.3.2.3). Genes: BCR34DRAFT_621826 (A0A1Y2A564)
  gamma-L-glutamyl-L-cysteine + glycine + ATP = glutathione + ADP + phosphate + H(+) [RHEA:13557]

Not placed at a step:
Other members. Genes: BCR34DRAFT_511483 (A0A1Y1ZSG1)

Pathway: glutathione biosynthesis (sulfur metabolism) in Clohesyomyces aquaticus.
